A KEGG organism pathway
Organism: Rathayibacter tritici (Prokaryotes > Bacteria > Actinomycetota > Rathayibacter)
Genes are placed on KEGG's reference pathway by orthology. The organism may not use every step.
Only part of this genome's gene assignments is listed here.

## Genes
- A6122_2526: hypothetical protein [K15923; EC 3.2.1.51]

The pathway described above: Other glycan degradation - Rathayibacter tritici
KEGG pathway rtn00511
Class: Metabolism > Glycan biosynthesis and metabolism
